Organism: Mycolicibacterium obuense. Proteins placed by automatic annotation (unreviewed entries).

Member: assimilatory sulfite reductase (ferredoxin) (EC 1.8.7.1). Genes: WN67_12020 (A0A0M2K3K7), WN67_02955 (A0A0M2K968)
  hydrogen sulfide + 6 oxidized [2Fe-2S]-[ferredoxin] + 3 H2O = sulfite + 6 reduced [2Fe-2S]-[ferredoxin] + 7 H(+) [RHEA:23132]

Pathway: nitrate reduction (assimilation) (nitrogen metabolism) in Mycolicibacterium obuense.
